MapMan bin: Protein homeostasis > ubiquitin-proteasome system > ubiquitin-fold protein deconjugation > ubiquitin deconjugation > UBP deubiquitinase activities > deubiquitinase (UBP5/8-11)
Species: Musa acuminata
Database: MapMan bin assignment (PLAZA 5.0)
Identifier: 19.2.3.1.1.3
Parent bin: Protein homeostasis > ubiquitin-proteasome system > ubiquitin-fold protein deconjugation > ubiquitin deconjugation > UBP deubiquitinase activities

Genes assigned to this bin (7):
Ma03_g15950, Ma04_g28400, Ma06_g22290, Ma09_g01530, Ma09_g10020, Ma10_g28830, Ma11_g14190
